One subsystem of Gut microbiome atlas model msp_1249, a genome-scale metabolic model of unclassified Prevotella (metagenomic species pangenome msp_1249): 12 reactions.
The model file names no subsystems; reactions are grouped by the subsystem or pathway that their identifiers have in BiGG, VMH, KEGG or MetaCyc, so a group may be only a fragment of its pathway.

1. 2-Acetolactate pyruvate-lyase (carboxylating), EC 2.2.1.6, 4.1.3.18
   2 Pyruvate + H+ → CO2 + ALCTT  (cytosol)

2. 2,3-Dihydroxy-3-methylbutanoate:NADP+ oxidoreductase (isomerizing), EC 1.1.1.86
   NADPH + H+ + ALCTT → NADP + 2,3-Dihydroxy-isovalerate  (cytosol)

3. 2,3-Dihydroxy-3-methylbutanoate hydro-lyase, EC 4.2.1.9
   2,3-Dihydroxy-isovalerate → H2O + 3-Methyl-2-oxobutanoate  (cytosol)

4. 5,10-Methylenetetrahydrofolate:3-methyl-2-oxobutanoate, EC 2.1.2.11
   H2O + 3-Methyl-2-oxobutanoate + 5-10-Methylenetetrahydrofolate ⇌ Tetrahydrofolate + 2-Dehydropantoate  (cytosol)

5. ATP:pantothenate 4'-phosphotransferase, EC 2.7.1.33, 2.7.1.34
   ATP + Pantetheine → ADP + Phosphopantetheine  (cytosol)

6. ATP:pantetheine-4'-phosphate adenylyltransferase, EC 2.7.7.3
   ATP + Phosphopantetheine ⇌ PPi + Dephospho-CoA  (cytosol)

7. ATP:dephospho-CoA 3'-phosphotransferase, EC 2.7.1.24
   ATP + Dephospho-CoA → ADP + CoA  (cytosol)

8. ATP:pantothenate 4'-phosphotransferase, EC 2.7.1.33
   ATP + N-Pantothenoylcysteine ⇌ ADP + (R)-4'-Phosphopantothenoyl-L-cysteine  (cytosol)

9. N-[(R)-4'-Phosphopantothenoyl]-L-cysteine carboxy-lyase, EC 4.1.1.36
   H+ + (R)-4'-Phosphopantothenoyl-L-cysteine → CO2 + Phosphopantetheine  (cytosol)

10. CoA:apo-[acyl-carrier-protein] pantetheinephosphotransferase, EC 2.7.8.7
   CoA + apo-ACP → Adenosine 3-5-bisphosphate + ACP  (cytosol)

11. ATP:pantothenate 4'-phosphotransferase, EC 2.7.1.33
   ATP + PAN → ADP + 4-phosphopantothenate  (cytosol)

12. phosphopantothenate-cysteine ligase, EC 6.3.2.5
   CTP + L-Cysteine + 4-phosphopantothenate → PPi + CMP + (R)-4'-Phosphopantothenoyl-L-cysteine  (cytosol)

Subsystem: Pantothenate and CoA biosynthesis